Pathway: Monobactam biosynthesis - Mobiluncus curtisii
KEGG pathway mcu00261
Organism: Mobiluncus curtisii (Prokaryotes > Bacteria > Actinomycetota > Mobiluncus)
Projected from a reference pathway through KEGG orthologs, so not all of it need apply to this organism.
Class: Metabolism > Biosynthesis of other secondary metabolites

Monobactams are beta-lactam antibiotics containing a monocyclic beta-lactam nucleus, which is structurally different from penicillin and cephalosporin core structures with another fused ring. This diagram shows biosynthesis of nocardicin A, a naturally occurring monobactam, via the pentapeptide formed by condensation of L-4-hydroxyphenylglycine (L-pHPG), L-arginine and L-serine. Other naturally occurring monobactams are also shown but the biosynthetic pathway is not yet fully characterized. Sulfazecin and other 3-aminomonobactamic acid derivatives are derived from serine or threonine, and tabtoxinine-beta-lactam is a phytotoxin. Aztreonam, a synthetic monobactam originally isolated as SQ 26,180 from Chromobacterium violaceum, is the first clinically used monobactam.

Reactions
L-Aspartate => 4-Phospho-L-aspartate. ATP + L-Aspartate <=> ADP + 4-Phospho-L-aspartate (R00480, EC 2.7.2.4). Catalysed by aspartate kinase: HMPREF0573_10651.

Other genes on the map
asd (HMPREF0573_10650): aspartate-semialdehyde dehydrogenase [K00133; EC 1.2.1.11]

Compounds on the reference map, across all species
S-Adenosyl-L-methionine; Pyruvate; L-Aspartate; Sulfate; L-Arginine; L-Serine; L-Tyrosine; L-Threonine; Adenylyl sulfate; L-Aspartate 4-semialdehyde; Isonocardicin A; 3-(4-Hydroxyphenyl)pyruvate; Nocardicin E; Nocardicin A; 4-Phospho-L-aspartate; (S)-4-Hydroxymandelate; 4-Hydroxyphenylglyoxylate; 2,3,4,5-Tetrahydrodipicolinate; N-Acetyl-L-2-amino-6-oxopimelate; L-4-Hydroxyphenylglycine; SQ 26180; Nocardicin C; Isonocardicin C; Nocardicin G; (2S,4S)-4-Hydroxy-2,3,4,5-tetrahydrodipicolinate; C20911; C20912; C20913; C20914; C20915; C20916; Tabtoxin; Tabtoxinine-beta-lactam; Isotabtoxin; Tabtoxinine-delta-lactam; N1-Acetyl-tabtoxinine-beta-lactam; Sulfazecin; MM 42842; 3alpha-Hydroxy-3-aminoacylmonobactamic acid

Related pathways
Alanine, aspartate and glutamate metabolism; Glycine, serine and threonine metabolism; Lysine biosynthesis; Phenylalanine, tyrosine and tryptophan biosynthesis
